Organism: Solanum tuberosum
Source: MapMan bin assignment (Mercator4 v7, UniTato)

Genes assigned to this bin (6):
PGSC0003DMG400018956, Soltu.DM.04G019810, Soltu.DM.04G019850, Soltu.DM.06G034020, Soltu.DM.11G007720, Sotub09g018450

MapMan bin: 21 > 8 > 5 > 2
Identifier: 21.8.5.2
Parent bin: Cell wall organisation > cutin and suberin > cutin polyester biosynthesis
